RNA processing > messenger ribonucleoparticle (mRNP) export > TREX-2 mRNP trafficking complex
Coffea canephora, MapMan bin assignment (PLAZA 5.0)

Identifier: 16.10.2
Parent bin: RNA processing > messenger ribonucleoparticle (mRNP) export
Child terms with annotated genes: RNA processing > messenger ribonucleoparticle (mRNP) export > TREX-2 mRNP trafficking complex > scaffold component GANP/SAC3 (3); RNA processing > messenger ribonucleoparticle (mRNP) export > TREX-2 mRNP trafficking complex > component PCID2/Thp1 (1); RNA processing > messenger ribonucleoparticle (mRNP) export > TREX-2 mRNP trafficking complex > centrin component CEN1/2 (1); RNA processing > messenger ribonucleoparticle (mRNP) export > TREX-2 mRNP trafficking complex > component DSS1/Sem1 (1)

RNA processing > messenger ribonucleoparticle (mRNP) export > TREX-2 mRNP trafficking complex > scaffold component GANP/SAC3 (3):
Cc01_g13120, Cc02_g08650, Cc03_g02770

RNA processing > messenger ribonucleoparticle (mRNP) export > TREX-2 mRNP trafficking complex > component PCID2/Thp1 (1):
- Cc06_g11330

RNA processing > messenger ribonucleoparticle (mRNP) export > TREX-2 mRNP trafficking complex > centrin component CEN1/2 (1):
- Cc00_g00950

RNA processing > messenger ribonucleoparticle (mRNP) export > TREX-2 mRNP trafficking complex > component DSS1/Sem1 (1):
Cc04_g12860
